CTP biosynthesis via de novo pathway in Trueperella pecoris

Class: Pyrimidine metabolism. Proteins placed by automatic annotation (unreviewed entries).

Sub-pathway: UDP from UMP (UMPK route)
Step 1 of 1: UMP kinase (EC 2.7.4.22). Genes: pyrH (INS88_03535, A0A7M1R2I9)
  UMP + ATP = UDP + ADP [RHEA:24400]
